AMP biosynthesis via salvage pathway in Flavobacterium fryxellicola

Class: Purine metabolism. Proteins placed by automatic annotation (unreviewed entries).

Sub-pathway: AMP from ADP
Step 1 of 1: adenylate kinase (EC 2.7.4.3). Genes: adk (FBFR_10910, A0A167WRN6)
  AMP + ATP = 2 ADP [RHEA:12973]

Sub-pathway: AMP from adenine
Step 1 of 1: adenine phosphoribosyltransferase (EC 2.4.2.7). Genes: apt (FBFR_03720, A0A167YGQ2)
  AMP + diphosphate = 5-phospho-alpha-D-ribose 1-diphosphate + adenine [RHEA:16609]
